CTP biosynthesis via salvage pathway in Savagea serpentis

Class: Pyrimidine metabolism. Proteins placed by automatic annotation (unreviewed entries).

Sub-pathway: CTP from cytidine
Step 1 of 3: uridine/cytidine kinase (EC 2.7.1.48). Genes: udk (IRY55_02075, A0A8J7GAZ7)
  cytidine + ATP = CMP + ADP + H(+) [RHEA:24674]
  uridine + ATP = UMP + ADP + H(+) [RHEA:16825]
